Organism: Brassica oleracea
Source: PlantRegMap (part 2 of 3)

Genes with the motif in their promoter, continued:
LOC106310679, LOC106310695, LOC106310721, LOC106310722, LOC106310734, LOC106310736, LOC106310745, LOC106310806, LOC106310809, LOC106310821, LOC106310838, LOC106310848, LOC106310864, LOC106310897, LOC106310943, LOC106310952, LOC106310958, LOC106310975, LOC106310979, LOC106310983, LOC106310991, LOC106311012, LOC106311050, LOC106311053, LOC106311097,
LOC106311103, LOC106311119, LOC106311121, LOC106311145, LOC106311166, LOC106311174, LOC106311175, LOC106311176, LOC106311197, LOC106311205, LOC106311217, LOC106311223, LOC106311235, LOC106311244, LOC106311252, LOC106311255, LOC106311262, LOC106311268, LOC106311278, LOC106311290, LOC106311306, LOC106311324, LOC106311351, LOC106311368, LOC106311384,
LOC106311395, LOC106311397, LOC106311398, LOC106311406, LOC106311415, LOC106311418, LOC106311421, LOC106311429, LOC106311430, LOC106311431, LOC106311436, LOC106311445, LOC106311450, LOC106311452, LOC106311467, LOC106311471, LOC106311475, LOC106311489, LOC106311491, LOC106311499, LOC106311500, LOC106311506, LOC106311510, LOC106311514, LOC106311519,
LOC106311520, LOC106311543, LOC106311560, LOC106311565, LOC106311567, LOC106311586, LOC106311587, LOC106311591, LOC106311627, LOC106311629, LOC106311642, LOC106311647, LOC106311674, LOC106311687, LOC106311713, LOC106311723, LOC106311746, LOC106311750, LOC106311764, LOC106311770, LOC106311773, LOC106311792, LOC106311797, LOC106311800, LOC106311811,
LOC106311814, LOC106311816, LOC106311825, LOC106311828, LOC106311829, LOC106311840, LOC106311841, LOC106311847, LOC106311867, LOC106311906, LOC106311908, LOC106311918, LOC106311928, LOC106311936, LOC106311949, LOC106311987, LOC106311988, LOC106311993, LOC106311994, LOC106312010, LOC106312043, LOC106312059, LOC106312083, LOC106312085, LOC106312093,
LOC106312095, LOC106312102, LOC106312105, LOC106312111, LOC106312133, LOC106312152, LOC106312181, LOC106312204, LOC106312222, LOC106312238, LOC106312250, LOC106312256, LOC106312260, LOC106312276, LOC106312279, LOC106312300, LOC106312302, LOC106312304, LOC106312323, LOC106312362, LOC106312417, LOC106312421, LOC106312460, LOC106312483, LOC106312498,
LOC106312510, LOC106312520, LOC106312534, LOC106312543, LOC106312547, LOC106312551, LOC106312570, LOC106312571, LOC106312578, LOC106312581, LOC106312600, LOC106312602, LOC106312633, LOC106312635, LOC106312644, LOC106312649, LOC106312655, LOC106312656, LOC106312657, LOC106312661, LOC106312704, LOC106312722, LOC106312778, LOC106312802, LOC106312804,
LOC106312810, LOC106312820, LOC106312822, LOC106312874, LOC106312878, LOC106312886, LOC106312888, LOC106312890, LOC106312906, LOC106312911, LOC106312921, LOC106312932, LOC106312953, LOC106312992, LOC106313013, LOC106313034, LOC106313079, LOC106313133, LOC106313147, LOC106313153, LOC106313235, LOC106313252, LOC106313273, LOC106313301, LOC106313306,
LOC106313330, LOC106313364, LOC106313392, LOC106313401, LOC106313406, LOC106313407, LOC106313414, LOC106313426, LOC106313429, LOC106313433, LOC106313443, LOC106313485, LOC106313503, LOC106313510, LOC106313534, LOC106313535, LOC106313570, LOC106313585, LOC106313646, LOC106313704, LOC106313705, LOC106313729, LOC106313733, LOC106313777, LOC106313786,
LOC106313814, LOC106313816, LOC106313824, LOC106313841, LOC106313907, LOC106313926, LOC106313928, LOC106313937, LOC106313952, LOC106313957, LOC106313960, LOC106313964, LOC106313970, LOC106314065, LOC106314070, LOC106314072, LOC106314074, LOC106314077, LOC106314084, LOC106314087, LOC106314099, LOC106314130, LOC106314135, LOC106314136, LOC106314165,
LOC106314173, LOC106314180, LOC106314199, LOC106314228, LOC106314237, LOC106314245, LOC106314284, LOC106314311, LOC106314315, LOC106314327, LOC106314328, LOC106314336, LOC106314343, LOC106314363, LOC106314378, LOC106314393, LOC106314397, LOC106314412, LOC106314417, LOC106314422, LOC106314434, LOC106314438, LOC106314439, LOC106314457, LOC106314467,
LOC106314480, LOC106314492, LOC106314506, LOC106314509, LOC106314516, LOC106314529, LOC106314534, LOC106314549, LOC106314561, LOC106314575, LOC106314581, LOC106314586, LOC106314587, LOC106314607, LOC106314634, LOC106314635, LOC106314692, LOC106314697, LOC106314704, LOC106314727, LOC106314740, LOC106314746, LOC106314762, LOC106314776, LOC106314780,
LOC106314810, LOC106314819, LOC106314831, LOC106314842, LOC106314843, LOC106314860, LOC106314867, LOC106314896, LOC106314923, LOC106314928, LOC106314931, LOC106314933, LOC106314960, LOC106314989, LOC106314993, LOC106314995, LOC106315018, LOC106315029, LOC106315032, LOC106315037, LOC106315038, LOC106315071, LOC106315075, LOC106315083, LOC106315088,
LOC106315143, LOC106315150, LOC106315151, LOC106315171, LOC106315178, LOC106315180, LOC106315206, LOC106315208, LOC106315214, LOC106315226, LOC106315230, LOC106315241, LOC106315256, LOC106315284, LOC106315294, LOC106315299, LOC106315300, LOC106315302, LOC106315303, LOC106315368, LOC106315410, LOC106315415, LOC106315416, LOC106315460, LOC106315461,
LOC106315503, LOC106315517, LOC106315521, LOC106315546, LOC106315572, LOC106315613, LOC106315709, LOC106315745, LOC106315784, LOC106315801, LOC106315807, LOC106315811, LOC106315812, LOC106315816, LOC106315823, LOC106315826, LOC106315832, LOC106315854, LOC106315868, LOC106315877, LOC106315889, LOC106315897, LOC106315905, LOC106315949, LOC106315959,
LOC106315961, LOC106315972, LOC106315992, LOC106315998, LOC106316008, LOC106316028, LOC106316036, LOC106316044, LOC106316057, LOC106316116, LOC106316139, LOC106316155, LOC106316166, LOC106316208, LOC106316209, LOC106316240, LOC106316243, LOC106316272, LOC106316280, LOC106316284, LOC106316301, LOC106316302, LOC106316309, LOC106316364, LOC106316389,
LOC106316404, LOC106316413, LOC106316435, LOC106316437, LOC106316458, LOC106316470, LOC106316473, LOC106316474, LOC106316492, LOC106316498, LOC106316500, LOC106316553, LOC106316554, LOC106316563, LOC106316612, LOC106316636, LOC106316645, LOC106316650, LOC106316664, LOC106316671, LOC106316680, LOC106316686, LOC106316711, LOC106316730, LOC106316735,
LOC106316741, LOC106316763, LOC106316776, LOC106316781, LOC106316782, LOC106316792, LOC106316799, LOC106316805, LOC106316810, LOC106316814, LOC106316826, LOC106316880, LOC106316885, LOC106316893, LOC106316906, LOC106316939, LOC106316972, LOC106316989, LOC106317017, LOC106317040, LOC106317048, LOC106317079, LOC106317130, LOC106317137, LOC106317155,
LOC106317189, LOC106317200, LOC106317210, LOC106317213, LOC106317215, LOC106317225, LOC106317243, LOC106317246, LOC106317253, LOC106317258, LOC106317274, LOC106317292, LOC106317303, LOC106317313, LOC106317347, LOC106317354, LOC106317383, LOC106317384, LOC106317388, LOC106317397, LOC106317425, LOC106317462, LOC106317513, LOC106317520, LOC106317523,
LOC106317565, LOC106317591, LOC106317596, LOC106317605, LOC106317614, LOC106317615, LOC106317631, LOC106317633, LOC106317637, LOC106317639, LOC106317656, LOC106317661, LOC106317662, LOC106317676, LOC106317677, LOC106317703, LOC106317705, LOC106317720, LOC106317721, LOC106317741, LOC106317746, LOC106317753, LOC106317763, LOC106317801, LOC106317817,
LOC106317829, LOC106317838, LOC106317844, LOC106317865, LOC106317870, LOC106317888, LOC106317891, LOC106317904, LOC106317905, LOC106317911, LOC106317930, LOC106317932, LOC106317938, LOC106317940, LOC106317959, LOC106317982, LOC106317991, LOC106318002, LOC106318018, LOC106318029, LOC106318030, LOC106318049, LOC106318107, LOC106318119, LOC106318162,
LOC106318189, LOC106318190, LOC106318193, LOC106318225, LOC106318228, LOC106318244, LOC106318264, LOC106318275, LOC106318279, LOC106318284, LOC106318294, LOC106318302, LOC106318310, LOC106318386, LOC106318394, LOC106318403, LOC106318417, LOC106318418, LOC106318424, LOC106318436, LOC106318437, LOC106318441, LOC106318447, LOC106318463, LOC106318508,
LOC106318509, LOC106318512, LOC106318517, LOC106318521, LOC106318522, LOC106318524, LOC106318525, LOC106318586, LOC106318601, LOC106318611, LOC106318619, LOC106318628, LOC106318636, LOC106318652, LOC106318653, LOC106318662, LOC106318680, LOC106318690, LOC106318691, LOC106318708, LOC106318733, LOC106318734, LOC106318735, LOC106318750, LOC106318757,
LOC106318762, LOC106318772, LOC106318791, LOC106318812, LOC106318832, LOC106318842, LOC106318843, LOC106318854, LOC106318860, LOC106318876, LOC106318887, LOC106318890, LOC106318891, LOC106318894, LOC106318906, LOC106318912, LOC106318920, LOC106318924, LOC106318930, LOC106318932, LOC106318937, LOC106318944, LOC106318963, LOC106318983, LOC106318991,
LOC106319003, LOC106319016, LOC106319035, LOC106319043, LOC106319044, LOC106319053, LOC106319068, LOC106319083, LOC106319084, LOC106319130, LOC106319166, LOC106319172, LOC106319192, LOC106319193, LOC106319258, LOC106319303, LOC106319328, LOC106319329, LOC106319330, LOC106319346, LOC106319358, LOC106319370, LOC106319376, LOC106319385, LOC106319400,
LOC106319406, LOC106319434, LOC106319437, LOC106319446, LOC106319451, LOC106319463, LOC106319468, LOC106319470, LOC106319473, LOC106319513, LOC106319527, LOC106319535, LOC106319542, LOC106319545, LOC106319554, LOC106319575, LOC106319582, LOC106319583, LOC106319601, LOC106319609, LOC106319610, LOC106319619, LOC106319625, LOC106319631, LOC106319649,
LOC106319677, LOC106319707, LOC106319708, LOC106319721, LOC106319723, LOC106319762, LOC106319773, LOC106319784, LOC106319788, LOC106319836, LOC106319838, LOC106319841, LOC106319880, LOC106319911, LOC106319913, LOC106319916, LOC106319930, LOC106319931, LOC106319938, LOC106319951, LOC106319972, LOC106320004, LOC106320031, LOC106320034, LOC106320037,
LOC106320040, LOC106320047, LOC106320073, LOC106320087, LOC106320101, LOC106320107, LOC106320108, LOC106320110, LOC106320127, LOC106320142, LOC106320143, LOC106320148, LOC106320159, LOC106320189, LOC106320191, LOC106320195, LOC106320196, LOC106320204, LOC106320218, LOC106320219, LOC106320254, LOC106320257, LOC106320281, LOC106320291, LOC106320314,
LOC106320315, LOC106320316, LOC106320318, LOC106320327, LOC106320328, LOC106320344, LOC106320345, LOC106320360, LOC106320369, LOC106320376, LOC106320384, LOC106320402, LOC106320420, LOC106320428, LOC106320430, LOC106320435, LOC106320438, LOC106320440, LOC106320441, LOC106320442, LOC106320458, LOC106320475, LOC106320497, LOC106320503, LOC106320573,
LOC106320586, LOC106320590, LOC106320614, LOC106320662, LOC106320664, LOC106320713, LOC106320719, LOC106320727, LOC106320754, LOC106320795, LOC106320817, LOC106320829, LOC106320835, LOC106320843, LOC106320860, LOC106320863, LOC106320886, LOC106320905, LOC106320912, LOC106320920, LOC106320942, LOC106320960, LOC106320974, LOC106320976, LOC106320978,
LOC106320986, LOC106321018, LOC106321025, LOC106321030, LOC106321042, LOC106321064, LOC106321067, LOC106321075, LOC106321080, LOC106321111, LOC106321128, LOC106321130, LOC106321144, LOC106321155, LOC106321157, LOC106321187, LOC106321205, LOC106321215, LOC106321225, LOC106321241, LOC106321248, LOC106321263, LOC106321295, LOC106321298, LOC106321314,
LOC106321383, LOC106321384, LOC106321390, LOC106321391, LOC106321397, LOC106321412, LOC106321434, LOC106321451, LOC106321459, LOC106321471, LOC106321476, LOC106321511, LOC106321516, LOC106321577, LOC106321581, LOC106321628, LOC106321632, LOC106321673, LOC106321712, LOC106321713, LOC106321717, LOC106321722, LOC106321732, LOC106321741, LOC106321761,
LOC106321773, LOC106321802, LOC106321810, LOC106321819, LOC106321866, LOC106321877, LOC106321929, LOC106321968, LOC106321970, LOC106321991, LOC106321992, LOC106322035, LOC106322037, LOC106322080, LOC106322096, LOC106322097, LOC106322107, LOC106322129, LOC106322182, LOC106322225, LOC106322230, LOC106322274, LOC106322368, LOC106322378, LOC106322410,
LOC106322423, LOC106322445, LOC106322488, LOC106322498, LOC106322526, LOC106322529, LOC106322531, LOC106322534, LOC106322542, LOC106322567, LOC106322571, LOC106322573, LOC106322579, LOC106322608, LOC106322624, LOC106322633, LOC106322643, LOC106322645, LOC106322648, LOC106322660, LOC106322662, LOC106322680, LOC106322686, LOC106322699, LOC106322700,
LOC106322723, LOC106322739, LOC106322745, LOC106322758, LOC106322759, LOC106322762, LOC106322780, LOC106322789, LOC106322793, LOC106322796, LOC106322797, LOC106322801, LOC106322815, LOC106322820, LOC106322839, LOC106322847, LOC106322849, LOC106322863, LOC106322878, LOC106322882, LOC106322890, LOC106322904, LOC106322946, LOC106322974, LOC106322996,
LOC106323009, LOC106323017, LOC106323042, LOC106323059, LOC106323121, LOC106323126, LOC106323144, LOC106323146, LOC106323159, LOC106323161, LOC106323164, LOC106323177, LOC106323191, LOC106323205, LOC106323210, LOC106323214, LOC106323217, LOC106323223, LOC106323224, LOC106323234, LOC106323260, LOC106323263, LOC106323270, LOC106323271, LOC106323283,
LOC106323296, LOC106323305, LOC106323321, LOC106323327, LOC106323328, LOC106323364, LOC106323370, LOC106323377, LOC106323387, LOC106323411, LOC106323412, LOC106323463, LOC106323480, LOC106323488, LOC106323491, LOC106323508, LOC106323509, LOC106323511, LOC106323527, LOC106323531, LOC106323538, LOC106323541, LOC106323542, LOC106323545, LOC106323562,
LOC106323566, LOC106323569, LOC106323583, LOC106323601, LOC106323612, LOC106323613, LOC106323654, LOC106323662, LOC106323679, LOC106323680, LOC106323685, LOC106323686, LOC106323688, LOC106323697, LOC106323700, LOC106323729, LOC106323741, LOC106323749, LOC106323750, LOC106323792, LOC106323809, LOC106323812, LOC106323823, LOC106323828, LOC106323840,
LOC106323841, LOC106323843, LOC106323851, LOC106323861, LOC106323864, LOC106323867, LOC106323869, LOC106323893, LOC106323899, LOC106323903, LOC106323908, LOC106323911, LOC106323934, LOC106323936, LOC106323941, LOC106323945, LOC106323948, LOC106323969, LOC106323972, LOC106323993, LOC106324000, LOC106324019, LOC106324022, LOC106324031, LOC106324046,
LOC106324049, LOC106324051, LOC106324059, LOC106324060, LOC106324064, LOC106324085, LOC106324086, LOC106324104, LOC106324107, LOC106324113, LOC106324129, LOC106324142, LOC106324146, LOC106324151, LOC106324156, LOC106324157, LOC106324161, LOC106324175, LOC106324179, LOC106324182, LOC106324189, LOC106324197, LOC106324226, LOC106324248, LOC106324272,
LOC106324282, LOC106324284, LOC106324305, LOC106324320, LOC106324340, LOC106324350, LOC106324358, LOC106324372, LOC106324393, LOC106324409, LOC106324420, LOC106324442, LOC106324446, LOC106324501, LOC106324506, LOC106324513, LOC106324526, LOC106324547, LOC106324551, LOC106324552, LOC106324563, LOC106324575, LOC106324580, LOC106324595, LOC106324617,
LOC106324629, LOC106324647, LOC106324650, LOC106324671, LOC106324688, LOC106324718, LOC106324720, LOC106324726, LOC106324729, LOC106324750, LOC106324751, LOC106324759, LOC106324766, LOC106324776, LOC106324780, LOC106324790, LOC106324794, LOC106324805, LOC106324810, LOC106324817, LOC106324823, LOC106324836, LOC106324852, LOC106324869, LOC106324878,
LOC106324885, LOC106324894, LOC106324915, LOC106324925, LOC106324932, LOC106324939, LOC106324953, LOC106324976, LOC106325086, LOC106325094, LOC106325115, LOC106325121, LOC106325127, LOC106325128, LOC106325136, LOC106325137, LOC106325146, LOC106325175, LOC106325189, LOC106325208, LOC106325248, LOC106325253, LOC106325287, LOC106325289, LOC106325315,
LOC106325338, LOC106325339, LOC106325362, LOC106325399, LOC106325408, LOC106325411, LOC106325448, LOC106325520, LOC106325569, LOC106325582, LOC106325600, LOC106325611, LOC106325621, LOC106325622, LOC106325630, LOC106325636, LOC106325639, LOC106325645, LOC106325656, LOC106325665, LOC106325667, LOC106325686, LOC106325702, LOC106325707, LOC106325737,
LOC106325741, LOC106325756, LOC106325761, LOC106325797, LOC106325803, LOC106325833, LOC106325851, LOC106325858, LOC106325874, LOC106325884, LOC106325919, LOC106325938, LOC106325946, LOC106325955, LOC106325969, LOC106325972, LOC106325976, LOC106325977, LOC106325989, LOC106326021, LOC106326026, LOC106326051, LOC106326071, LOC106326080, LOC106326117,
LOC106326200, LOC106326201, LOC106326205, LOC106326206, LOC106326210, LOC106326237, LOC106326239, LOC106326249, LOC106326287, LOC106326309, LOC106326312, LOC106326315, LOC106326378, LOC106326390, LOC106326393, LOC106326413, LOC106326417, LOC106326424, LOC106326430, LOC106326448, LOC106326449, LOC106326507, LOC106326515, LOC106326519, LOC106326530,
LOC106326550, LOC106326554, LOC106326556, LOC106326560, LOC106326574, LOC106326618, LOC106326621, LOC106326622, LOC106326647, LOC106326678, LOC106326685, LOC106326695, LOC106326699, LOC106326712, LOC106326721, LOC106326722, LOC106326739, LOC106326761, LOC106326765, LOC106326776, LOC106326794, LOC106326820, LOC106326835, LOC106326872, LOC106326879,
LOC106326901, LOC106326905, LOC106326950, LOC106326952, LOC106326963, LOC106326968, LOC106326970, LOC106326986, LOC106326993, LOC106326996, LOC106326999, LOC106327010, LOC106327075, LOC106327077, LOC106327080, LOC106327104, LOC106327107, LOC106327143, LOC106327144, LOC106327154, LOC106327156, LOC106327163, LOC106327177, LOC106327179, LOC106327190,
LOC106327194, LOC106327195, LOC106327197, LOC106327201, LOC106327217, LOC106327230, LOC106327247, LOC106327265, LOC106327268, LOC106327291, LOC106327293, LOC106327388, LOC106327392, LOC106327410, LOC106327472, LOC106327477, LOC106327523, LOC106327545, LOC106327551, LOC106327556, LOC106327603, LOC106327643, LOC106327675, LOC106327683, LOC106327741,
LOC106327756, LOC106327759, LOC106327769, LOC106327812, LOC106327823, LOC106327831, LOC106327843, LOC106327846, LOC106327849, LOC106327856, LOC106327857, LOC106327878, LOC106327887, LOC106327901, LOC106327912, LOC106327930, LOC106327937, LOC106327939, LOC106327941, LOC106327949, LOC106327952, LOC106327957, LOC106327961, LOC106327981, LOC106327983,
LOC106327996, LOC106328025, LOC106328028, LOC106328031, LOC106328042, LOC106328048, LOC106328063, LOC106328077, LOC106328116, LOC106328126, LOC106328130, LOC106328146, LOC106328172, LOC106328176, LOC106328182, LOC106328189, LOC106328191, LOC106328216, LOC106328220, LOC106328224, LOC106328256, LOC106328266, LOC106328268, LOC106328269, LOC106328293,
LOC106328306, LOC106328314, LOC106328331, LOC106328332, LOC106328347, LOC106328350, LOC106328380, LOC106328385, LOC106328386, LOC106328388, LOC106328398, LOC106328402, LOC106328405, LOC106328406, LOC106328416, LOC106328438, LOC106328449, LOC106328450, LOC106328454, LOC106328482, LOC106328486, LOC106328495, LOC106328507, LOC106328508, LOC106328511

Regulon: LOC106331488 targets
